Pathway: Lipopolysaccharide biosynthesis - Rhizobium rosettiformans
KEGG pathway rros00540
Organism: Rhizobium rosettiformans (Prokaryotes > Bacteria > Alphaproteobacteria > Rhizobium)
Projected from a reference pathway through KEGG orthologs, so not all of it need apply to this organism.
Only part of this genome's gene assignments is listed here.
Class: Metabolism > Glycan biosynthesis and metabolism

Lipopolysaccharide (LPS) is the major component of the outer membrane of Gram-negative bacteria consisting of three domains: a hydrophobic anchor called lipid A, a non-repeating core oligosaccharide (OS) and a repetitive glycan polymer called O-antigen or O-polysaccharide (O-PS). The enzymes for the biosynthesis of lipid A are well conserved among Gram-negative bacterial species. The core OS connecting lipid A with O-antigen is divided into inner and outer parts. Five core types, K-12 and R1-R4, are identified in Escherichia coli, with the common inner part composed of Kdo (ketodeoxyoctulosonic acid) and Hep (heptose) residues and the outer part made of various sugar residues. O-antigen is the most variable part used for serotyping of pathogenic Escherichia coli, where about 170 types are known. All three domains are involved in toxicity, pathogenicity, antimicrobial resistance and other activities.

## Reactions
UDP-3-O-(3-hydroxytetradecanoyl)-D-glucosamine => UDP-2,3-bis(3-hydroxytetradecanoyl)glucosamine. UDP-3-O-(3-hydroxytetradecanoyl)-D-glucosamine + (3R)-3-Hydroxytetradecanoyl-[acyl-carrier protein] <=> UDP-2,3-bis(3-hydroxytetradecanoyl)glucosamine + Acyl-carrier protein (R04550, EC 2.3.1.191). Catalysed by UDP-3-O-[3-hydroxymyristoyl] glucosamine N-acyltransferase: lpxD (D4A92_16895).
